Oxidative phosphorylation - Actibacterium sp. EMB200-NS6
KEGG pathway con00190
Organism: Actibacterium sp. EMB200-NS6 (Prokaryotes > Bacteria > Alphaproteobacteria > Actibacterium)
Derived from the reference map by orthology, which does not show that the pathway is active here.
Only part of this genome's gene assignments is listed here.
Class: Metabolism > Energy metabolism

## Reactions
- Succinate + Quinone => Fumarate + Hydroquinone. Quinone + Succinate <=> Hydroquinone + Fumarate (R02164, EC 1.3.5.1). Catalysed by succinate dehydrogenase flavoprotein subunit: TQ29_02470; succinate dehydrogenase iron-sulfur subunit: TQ29_02475; succinate dehydrogenase membrane anchor subunit: TQ29_02465.
- Ubiquinone + NADH + H+ => Ubiquinol + NAD+. Ubiquinone + NADH + H+ + 4 H+ <=> Ubiquinol + NAD+ + 4 H+ (R11945, EC 7.1.1.2). Catalysed by NADH-quinone oxidoreductase subunit A: TQ29_06305; NADH-quinone oxidoreductase subunit B: TQ29_06310; NADH-quinone oxidoreductase subunit C: TQ29_06315; NADH-quinone oxidoreductase subunit D: TQ29_06325; NADH-quinone oxidoreductase subunit E: TQ29_06335; NADH-quinone oxidoreductase subunit F: TQ29_06350; NADH-quinone oxidoreductase subunit G: TQ29_06365; NADH-quinone oxidoreductase subunit H: TQ29_06375; NADH-quinone oxidoreductase subunit I: TQ29_06380; NADH-quinone oxidoreductase subunit J: TQ29_06390; NADH-quinone oxidoreductase subunit K: TQ29_06395; NADH-quinone oxidoreductase subunit L: TQ29_06400; NADH-quinone oxidoreductase subunit M: TQ29_06405; NADH-quinone oxidoreductase subunit N: TQ29_06410.

## Other genes on the map
- TQ29_14900: peptidase S41 [K00404; EC 7.1.1.9]
- TQ29_14895: peptidase S41 [K00405]
- TQ29_14885: cytochrome Cbb3 [K00406]
- TQ29_14890: hypothetical protein [K00407]
- TQ29_17220: ubiquinol-cytochrome C reductase [K00411; EC 7.1.1.8]
- TQ29_17225: cytochrome B [K00412]
- TQ29_17230: cytochrome C [K00413]
- TQ29_13655: cytochrome d terminal oxidase subunit 1 [K00425; EC 7.1.1.7]
- TQ29_13650: cytochrome d ubiquinol oxidase subunit 2 [K00426; EC 7.1.1.7]
- TQ29_03870: polyphosphate kinase [K00937; EC 2.7.4.1]
- TQ29_03025: ATP F0F1 synthase subunit alpha [K02111; EC 7.1.2.2, 7.2.2.1]
- TQ29_06865: hypothetical protein [K02111; EC 7.1.2.2, 7.2.2.1]
- TQ29_03035: ATP synthase F0F1 subunit beta [K02112; EC 7.1.2.2, 7.2.2.1]
- TQ29_06915: ATP F0F1 synthase subunit beta [K02112; EC 7.1.2.2, 7.2.2.1]
- TQ29_06860: ATPase [K02115]
- TQ29_05460: protoheme IX farnesyltransferase [K02257; EC 2.5.1.141]
- TQ29_05470: cytochrome C oxidase assembly protein [K02258]
- TQ29_09455: heme A synthase [K02259; EC 1.17.99.9]
- TQ29_11750: cytochrome C oxidase subunit I [K02274; EC 7.1.1.9]
- TQ29_05455: cytochrome C oxidase subunit II [K02275; EC 7.1.1.9]
- TQ29_15705: cytochrome B561 [K02275; EC 7.1.1.9]
- TQ29_05475: cytochrome B562 [K02276; EC 7.1.1.9]
- TQ29_12400: pyridine nucleotide-disulfide oxidoreductase [K03885; EC 1.6.5.9]
- TQ29_14945: cytochrome C [K08738]
- TQ29_15490: cytochrome C [K08738]
- TQ29_17265: cytochrome C [K08738]
- TQ29_15700: cytochrome B561 [K15408; EC 7.1.1.9]
- TQ29_03085: inorganic pyrophosphatase [K15986; EC 3.6.1.1]
- TQ29_03925: polyphosphate kinase [K22468; EC 2.7.4.34]
- TQ29_09380: polyphosphate kinase [K22468; EC 2.7.4.34]
- TQ29_15060: polyphosphate kinase [K22468; EC 2.7.4.34]

## Modules complete in this genome
- Cytochrome c oxidase, cbb3-type (M00156)
- NADH:quinone oxidoreductase, prokaryotes (M00144)
- Succinate dehydrogenase, prokaryotes (M00149)
- Cytochrome bc1 complex respiratory unit (M00151)
- Cytochrome c oxidase, prokaryotes (M00155)
- F-type ATPase, prokaryotes and chloroplasts (M00157)
